A KEGG organism pathway
Organism: Natronomonas pharaonis (Prokaryotes > Archaea > Methanobacteriota > Natronomonas)
Derived from the reference map by orthology, which does not show that the pathway is active here.

Reactions:
* beta-Alanine <=> 3-Oxopropanoate. beta-Alanine + 2-Oxoglutarate <=> 3-Oxopropanoate + L-Glutamate (R00908, EC 2.6.1.19). Catalysed by 4-aminobutyrate aminotransferase / (S)-3-amino-2-methylpropionate transaminase / 5-aminovalerate transaminase: NP_6188A.
* beta-Alanine => D-4'-Phosphopantothenate. ATP + (R)-4-Phosphopantoate + beta-Alanine <=> AMP + Diphosphate + D-4'-Phosphopantothenate (R09379, EC 6.3.2.36). Catalysed by 4-phosphopantoate---beta-alanine ligase: NP_0848A.
* L-Aspartate => beta-Alanine. L-Aspartate <=> beta-Alanine + CO2 (R00489, EC 4.1.1.11). Catalysed by tyrosine decarboxylase / aspartate 1-decarboxylase: panD (NP_1194A).
* 3-Aminopropanal => beta-Alanine. 3-Aminopropanal + NAD+ + H2O <=> beta-Alanine + NADH + H+ (R00904, EC 1.2.1.3). Catalysed by aldehyde dehydrogenase (NAD+): aldH2 (NP_3020A).
* 4-Aminobutyraldehyde => 4-Aminobutanoate. 4-Aminobutyraldehyde + NAD+ + H2O <=> 4-Aminobutanoate + NADH + H+ (R02549, EC 1.2.1.3). Catalysed by aldehyde dehydrogenase (NAD+): aldH2.

The pathway described above: beta-Alanine metabolism - Natronomonas pharaonis
KEGG pathway nph00410
Class: Metabolism > Metabolism of other amino acids
